Vesicle trafficking > Golgi-ER retrograde trafficking > protein cargo receptor activities > membrane protein cargo receptor (RER1)
Selaginella moellendorffii, MapMan bin assignment (PLAZA 5.0)

Identifier: 22.2.2.5
Parent bin: Vesicle trafficking > Golgi-ER retrograde trafficking > protein cargo receptor activities

Genes assigned to this bin (2):
- SMO114G0108
- SMO361G0129
